Organism: Panicum hallii
Source: MapMan bin assignment (PLAZA 5.0)

Genes assigned to this bin (1):
- Pahal.6G309600

MapMan bin: Cell cycle organisation > mitosis and meiosis > sister chromatid separation > cohesin regulator complex > component SMC1/TTN8
Identifier: 13.3.4.1.1
Parent bin: Cell cycle organisation > mitosis and meiosis > sister chromatid separation > cohesin regulator complex
